# Ciclev10021268m.g targets

Organism: Citrus clementina
Source: PlantRegMap
Method: promoter scan with the factor's binding motif, no further support

Genes with the motif in their promoter (675):
Ciclev10000125m.g, Ciclev10000176m.g, Ciclev10000250m.g, Ciclev10000257m.g, Ciclev10000361m.g, Ciclev10000558m.g, Ciclev10000680m.g, Ciclev10000698m.g, Ciclev10000719m.g, Ciclev10000768m.g, Ciclev10000808m.g, Ciclev10000850m.g, Ciclev10000875m.g, Ciclev10000921m.g, Ciclev10000947m.g, Ciclev10001086m.g, Ciclev10001155m.g, Ciclev10001194m.g, Ciclev10001195m.g, Ciclev10001263m.g, Ciclev10001305m.g, Ciclev10001602m.g, Ciclev10001652m.g, Ciclev10001665m.g, Ciclev10001708m.g,
Ciclev10001754m.g, Ciclev10001847m.g, Ciclev10001966m.g, Ciclev10001980m.g, Ciclev10002068m.g, Ciclev10002130m.g, Ciclev10002268m.g, Ciclev10002312m.g, Ciclev10002422m.g, Ciclev10002450m.g, Ciclev10002566m.g, Ciclev10002691m.g, Ciclev10002707m.g, Ciclev10002739m.g, Ciclev10002756m.g, Ciclev10002794m.g, Ciclev10002808m.g, Ciclev10002812m.g, Ciclev10002908m.g, Ciclev10002914m.g, Ciclev10002984m.g, Ciclev10003011m.g, Ciclev10003019m.g, Ciclev10003109m.g, Ciclev10003185m.g,
Ciclev10003257m.g, Ciclev10003271m.g, Ciclev10003519m.g, Ciclev10003600m.g, Ciclev10003616m.g, Ciclev10003621m.g, Ciclev10003710m.g, Ciclev10003726m.g, Ciclev10003792m.g, Ciclev10003834m.g, Ciclev10003941m.g, Ciclev10003970m.g, Ciclev10004000m.g, Ciclev10004026m.g, Ciclev10004037m.g, Ciclev10004079m.g, Ciclev10004085m.g, Ciclev10004126m.g, Ciclev10004151m.g, Ciclev10004168m.g, Ciclev10004303m.g, Ciclev10004336m.g, Ciclev10004427m.g, Ciclev10004440m.g, Ciclev10004484m.g,
Ciclev10004527m.g, Ciclev10004606m.g, Ciclev10004648m.g, Ciclev10004711m.g, Ciclev10004753m.g, Ciclev10004799m.g, Ciclev10004833m.g, Ciclev10004868m.g, Ciclev10005026m.g, Ciclev10005120m.g, Ciclev10005151m.g, Ciclev10005225m.g, Ciclev10005227m.g, Ciclev10005245m.g, Ciclev10005297m.g, Ciclev10005521m.g, Ciclev10005725m.g, Ciclev10005734m.g, Ciclev10005857m.g, Ciclev10005892m.g, Ciclev10005954m.g, Ciclev10005980m.g, Ciclev10006024m.g, Ciclev10006135m.g, Ciclev10006192m.g,
Ciclev10006284m.g, Ciclev10006428m.g, Ciclev10006441m.g, Ciclev10006485m.g, Ciclev10006514m.g, Ciclev10006530m.g, Ciclev10006588m.g, Ciclev10006597m.g, Ciclev10006720m.g, Ciclev10006750m.g, Ciclev10006782m.g, Ciclev10006819m.g, Ciclev10006870m.g, Ciclev10006939m.g, Ciclev10006957m.g, Ciclev10006962m.g, Ciclev10007005m.g, Ciclev10007014m.g, Ciclev10007018m.g, Ciclev10007021m.g, Ciclev10007035m.g, Ciclev10007067m.g, Ciclev10007098m.g, Ciclev10007112m.g, Ciclev10007209m.g,
Ciclev10007241m.g, Ciclev10007249m.g, Ciclev10007276m.g, Ciclev10007279m.g, Ciclev10007333m.g, Ciclev10007345m.g, Ciclev10007383m.g, Ciclev10007470m.g, Ciclev10007562m.g, Ciclev10007644m.g, Ciclev10007837m.g, Ciclev10007850m.g, Ciclev10007863m.g, Ciclev10007885m.g, Ciclev10007892m.g, Ciclev10007902m.g, Ciclev10008009m.g, Ciclev10008093m.g, Ciclev10008229m.g, Ciclev10008249m.g, Ciclev10008307m.g, Ciclev10008372m.g, Ciclev10008497m.g, Ciclev10008501m.g, Ciclev10008503m.g,
Ciclev10008694m.g, Ciclev10008714m.g, Ciclev10008763m.g, Ciclev10008809m.g, Ciclev10008848m.g, Ciclev10008885m.g, Ciclev10008890m.g, Ciclev10009004m.g, Ciclev10009025m.g, Ciclev10009035m.g, Ciclev10009070m.g, Ciclev10009172m.g, Ciclev10009245m.g, Ciclev10009328m.g, Ciclev10009361m.g, Ciclev10009394m.g, Ciclev10009422m.g, Ciclev10009462m.g, Ciclev10009510m.g, Ciclev10009512m.g, Ciclev10009532m.g, Ciclev10009711m.g, Ciclev10009720m.g, Ciclev10009861m.g, Ciclev10009897m.g,
Ciclev10009984m.g, Ciclev10009995m.g, Ciclev10010061m.g, Ciclev10010178m.g, Ciclev10010230m.g, Ciclev10010249m.g, Ciclev10010359m.g, Ciclev10010393m.g, Ciclev10010444m.g, Ciclev10010531m.g, Ciclev10010606m.g, Ciclev10010608m.g, Ciclev10010615m.g, Ciclev10010637m.g, Ciclev10010734m.g, Ciclev10010766m.g, Ciclev10010785m.g, Ciclev10010803m.g, Ciclev10010811m.g, Ciclev10010814m.g, Ciclev10010815m.g, Ciclev10010849m.g, Ciclev10010941m.g, Ciclev10011000m.g, Ciclev10011044m.g,
Ciclev10011079m.g, Ciclev10011092m.g, Ciclev10011175m.g, Ciclev10011219m.g, Ciclev10011316m.g, Ciclev10011366m.g, Ciclev10011382m.g, Ciclev10011434m.g, Ciclev10011475m.g, Ciclev10011514m.g, Ciclev10011520m.g, Ciclev10011534m.g, Ciclev10011584m.g, Ciclev10011596m.g, Ciclev10011612m.g, Ciclev10011638m.g, Ciclev10011836m.g, Ciclev10011951m.g, Ciclev10011960m.g, Ciclev10011991m.g, Ciclev10012007m.g, Ciclev10012036m.g, Ciclev10012063m.g, Ciclev10012085m.g, Ciclev10012116m.g,
Ciclev10012128m.g, Ciclev10012147m.g, Ciclev10012166m.g, Ciclev10012450m.g, Ciclev10012459m.g, Ciclev10012463m.g, Ciclev10012464m.g, Ciclev10012467m.g, Ciclev10012479m.g, Ciclev10012534m.g, Ciclev10012583m.g, Ciclev10012586m.g, Ciclev10012633m.g, Ciclev10012654m.g, Ciclev10012798m.g, Ciclev10012804m.g, Ciclev10012893m.g, Ciclev10013114m.g, Ciclev10013197m.g, Ciclev10013206m.g, Ciclev10013234m.g, Ciclev10013346m.g, Ciclev10013413m.g, Ciclev10013605m.g, Ciclev10013608m.g,
Ciclev10013676m.g, Ciclev10013682m.g, Ciclev10013702m.g, Ciclev10013778m.g, Ciclev10013799m.g, Ciclev10013820m.g, Ciclev10013862m.g, Ciclev10013867m.g, Ciclev10013868m.g, Ciclev10013954m.g, Ciclev10013967m.g, Ciclev10014149m.g, Ciclev10014162m.g, Ciclev10014203m.g, Ciclev10014215m.g, Ciclev10014221m.g, Ciclev10014257m.g, Ciclev10014280m.g, Ciclev10014314m.g, Ciclev10014326m.g, Ciclev10014371m.g, Ciclev10014402m.g, Ciclev10014433m.g, Ciclev10014437m.g, Ciclev10014509m.g,
Ciclev10014510m.g, Ciclev10014532m.g, Ciclev10014533m.g, Ciclev10014755m.g, Ciclev10014760m.g, Ciclev10014771m.g, Ciclev10014887m.g, Ciclev10014944m.g, Ciclev10015146m.g, Ciclev10015216m.g, Ciclev10015246m.g, Ciclev10015254m.g, Ciclev10015309m.g, Ciclev10015355m.g, Ciclev10015433m.g, Ciclev10015463m.g, Ciclev10015478m.g, Ciclev10015535m.g, Ciclev10015627m.g, Ciclev10015772m.g, Ciclev10015977m.g, Ciclev10016016m.g, Ciclev10016038m.g, Ciclev10016066m.g, Ciclev10016085m.g,
Ciclev10016158m.g, Ciclev10016164m.g, Ciclev10016177m.g, Ciclev10016252m.g, Ciclev10016407m.g, Ciclev10016422m.g, Ciclev10016428m.g, Ciclev10016468m.g, Ciclev10016477m.g, Ciclev10016580m.g, Ciclev10016595m.g, Ciclev10016725m.g, Ciclev10016770m.g, Ciclev10016805m.g, Ciclev10016823m.g, Ciclev10016833m.g, Ciclev10016868m.g, Ciclev10016940m.g, Ciclev10016995m.g, Ciclev10017000m.g, Ciclev10017043m.g, Ciclev10017047m.g, Ciclev10017369m.g, Ciclev10017379m.g, Ciclev10017465m.g,
Ciclev10017486m.g, Ciclev10017603m.g, Ciclev10017654m.g, Ciclev10017773m.g, Ciclev10017843m.g, Ciclev10017859m.g, Ciclev10017865m.g, Ciclev10017874m.g, Ciclev10017894m.g, Ciclev10017909m.g, Ciclev10017917m.g, Ciclev10017985m.g, Ciclev10017992m.g, Ciclev10018012m.g, Ciclev10018114m.g, Ciclev10018171m.g, Ciclev10018228m.g, Ciclev10018260m.g, Ciclev10018321m.g, Ciclev10018344m.g, Ciclev10018452m.g, Ciclev10018472m.g, Ciclev10018498m.g, Ciclev10018525m.g, Ciclev10018545m.g,
Ciclev10018681m.g, Ciclev10018750m.g, Ciclev10018802m.g, Ciclev10018814m.g, Ciclev10018875m.g, Ciclev10018930m.g, Ciclev10019033m.g, Ciclev10019047m.g, Ciclev10019056m.g, Ciclev10019113m.g, Ciclev10019237m.g, Ciclev10019326m.g, Ciclev10019365m.g, Ciclev10019371m.g, Ciclev10019376m.g, Ciclev10019402m.g, Ciclev10019406m.g, Ciclev10019438m.g, Ciclev10019471m.g, Ciclev10019532m.g, Ciclev10019581m.g, Ciclev10019611m.g, Ciclev10019710m.g, Ciclev10019734m.g, Ciclev10019753m.g,
Ciclev10019777m.g, Ciclev10019791m.g, Ciclev10019855m.g, Ciclev10019859m.g, Ciclev10019895m.g, Ciclev10020030m.g, Ciclev10020037m.g, Ciclev10020039m.g, Ciclev10020042m.g, Ciclev10020223m.g, Ciclev10020258m.g, Ciclev10020314m.g, Ciclev10020430m.g, Ciclev10020568m.g, Ciclev10020600m.g, Ciclev10020624m.g, Ciclev10020644m.g, Ciclev10020645m.g, Ciclev10020693m.g, Ciclev10020716m.g, Ciclev10020863m.g, Ciclev10020935m.g, Ciclev10021082m.g, Ciclev10021119m.g, Ciclev10021170m.g,
Ciclev10021217m.g, Ciclev10021249m.g, Ciclev10021319m.g, Ciclev10021430m.g, Ciclev10021443m.g, Ciclev10021497m.g, Ciclev10021562m.g, Ciclev10021624m.g, Ciclev10021721m.g, Ciclev10021842m.g, Ciclev10021880m.g, Ciclev10022041m.g, Ciclev10022063m.g, Ciclev10022113m.g, Ciclev10022171m.g, Ciclev10022242m.g, Ciclev10022266m.g, Ciclev10022285m.g, Ciclev10022307m.g, Ciclev10022382m.g, Ciclev10022502m.g, Ciclev10022544m.g, Ciclev10022576m.g, Ciclev10022672m.g, Ciclev10022731m.g,
Ciclev10022733m.g, Ciclev10022769m.g, Ciclev10022818m.g, Ciclev10022867m.g, Ciclev10022892m.g, Ciclev10022928m.g, Ciclev10022942m.g, Ciclev10022974m.g, Ciclev10023081m.g, Ciclev10023161m.g, Ciclev10023226m.g, Ciclev10023285m.g, Ciclev10023313m.g, Ciclev10023314m.g, Ciclev10023364m.g, Ciclev10023405m.g, Ciclev10023457m.g, Ciclev10023638m.g, Ciclev10023745m.g, Ciclev10023750m.g, Ciclev10023755m.g, Ciclev10023758m.g, Ciclev10023864m.g, Ciclev10023952m.g, Ciclev10023953m.g,
Ciclev10023957m.g, Ciclev10023961m.g, Ciclev10024043m.g, Ciclev10024047m.g, Ciclev10024104m.g, Ciclev10024111m.g, Ciclev10024121m.g, Ciclev10024159m.g, Ciclev10024175m.g, Ciclev10024185m.g, Ciclev10024192m.g, Ciclev10024257m.g, Ciclev10024307m.g, Ciclev10024452m.g, Ciclev10024494m.g, Ciclev10024533m.g, Ciclev10024564m.g, Ciclev10024578m.g, Ciclev10024664m.g, Ciclev10024670m.g, Ciclev10024699m.g, Ciclev10024708m.g, Ciclev10024865m.g, Ciclev10024951m.g, Ciclev10024968m.g,
Ciclev10025174m.g, Ciclev10025204m.g, Ciclev10025258m.g, Ciclev10025279m.g, Ciclev10025280m.g, Ciclev10025337m.g, Ciclev10025342m.g, Ciclev10025373m.g, Ciclev10025391m.g, Ciclev10025492m.g, Ciclev10025623m.g, Ciclev10025659m.g, Ciclev10025711m.g, Ciclev10025910m.g, Ciclev10025938m.g, Ciclev10025952m.g, Ciclev10025961m.g, Ciclev10026005m.g, Ciclev10026058m.g, Ciclev10026080m.g, Ciclev10026112m.g, Ciclev10026130m.g, Ciclev10026145m.g, Ciclev10026159m.g, Ciclev10026216m.g,
Ciclev10026218m.g, Ciclev10026231m.g, Ciclev10026274m.g, Ciclev10026376m.g, Ciclev10026391m.g, Ciclev10026573m.g, Ciclev10026691m.g, Ciclev10026792m.g, Ciclev10026902m.g, Ciclev10026934m.g, Ciclev10027042m.g, Ciclev10027110m.g, Ciclev10027180m.g, Ciclev10027196m.g, Ciclev10027229m.g, Ciclev10027263m.g, Ciclev10027276m.g, Ciclev10027398m.g, Ciclev10027441m.g, Ciclev10027442m.g, Ciclev10027443m.g, Ciclev10027478m.g, Ciclev10027562m.g, Ciclev10027574m.g, Ciclev10027595m.g,
Ciclev10027620m.g, Ciclev10027671m.g, Ciclev10027734m.g, Ciclev10027818m.g, Ciclev10027888m.g, Ciclev10027912m.g, Ciclev10027913m.g, Ciclev10027973m.g, Ciclev10028008m.g, Ciclev10028034m.g, Ciclev10028097m.g, Ciclev10028101m.g, Ciclev10028124m.g, Ciclev10028185m.g, Ciclev10028253m.g, Ciclev10028273m.g, Ciclev10028328m.g, Ciclev10028372m.g, Ciclev10028384m.g, Ciclev10028400m.g, Ciclev10028424m.g, Ciclev10028475m.g, Ciclev10028617m.g, Ciclev10028651m.g, Ciclev10028691m.g,
Ciclev10028695m.g, Ciclev10028728m.g, Ciclev10028758m.g, Ciclev10028766m.g, Ciclev10028783m.g, Ciclev10028843m.g, Ciclev10028924m.g, Ciclev10029033m.g, Ciclev10029120m.g, Ciclev10029158m.g, Ciclev10029196m.g, Ciclev10029227m.g, Ciclev10029246m.g, Ciclev10029280m.g, Ciclev10029299m.g, Ciclev10029307m.g, Ciclev10029365m.g, Ciclev10029402m.g, Ciclev10029403m.g, Ciclev10029411m.g, Ciclev10029416m.g, Ciclev10029494m.g, Ciclev10029499m.g, Ciclev10029568m.g, Ciclev10029593m.g,
Ciclev10029594m.g, Ciclev10029657m.g, Ciclev10029757m.g, Ciclev10029782m.g, Ciclev10029784m.g, Ciclev10029892m.g, Ciclev10029944m.g, Ciclev10029946m.g, Ciclev10030097m.g, Ciclev10030119m.g, Ciclev10030133m.g, Ciclev10030193m.g, Ciclev10030198m.g, Ciclev10030286m.g, Ciclev10030321m.g, Ciclev10030364m.g, Ciclev10030439m.g, Ciclev10030527m.g, Ciclev10030540m.g, Ciclev10030627m.g, Ciclev10030659m.g, Ciclev10030683m.g, Ciclev10030689m.g, Ciclev10030755m.g, Ciclev10030821m.g,
Ciclev10030887m.g, Ciclev10030925m.g, Ciclev10030934m.g, Ciclev10030941m.g, Ciclev10031092m.g, Ciclev10031163m.g, Ciclev10031290m.g, Ciclev10031330m.g, Ciclev10031397m.g, Ciclev10031415m.g, Ciclev10031419m.g, Ciclev10031497m.g, Ciclev10031536m.g, Ciclev10031547m.g, Ciclev10031573m.g, Ciclev10031703m.g, Ciclev10031709m.g, Ciclev10031717m.g, Ciclev10031739m.g, Ciclev10031760m.g, Ciclev10031834m.g, Ciclev10031846m.g, Ciclev10031905m.g, Ciclev10031929m.g, Ciclev10031934m.g,
Ciclev10031950m.g, Ciclev10031955m.g, Ciclev10031956m.g, Ciclev10032000m.g, Ciclev10032018m.g, Ciclev10032021m.g, Ciclev10032026m.g, Ciclev10032059m.g, Ciclev10032120m.g, Ciclev10032152m.g, Ciclev10032221m.g, Ciclev10032293m.g, Ciclev10032298m.g, Ciclev10032349m.g, Ciclev10032361m.g, Ciclev10032390m.g, Ciclev10032423m.g, Ciclev10032562m.g, Ciclev10032565m.g, Ciclev10032639m.g, Ciclev10032700m.g, Ciclev10032749m.g, Ciclev10032838m.g, Ciclev10032851m.g, Ciclev10032914m.g,
Ciclev10032918m.g, Ciclev10032927m.g, Ciclev10032944m.g, Ciclev10033040m.g, Ciclev10033079m.g, Ciclev10033278m.g, Ciclev10033293m.g, Ciclev10033296m.g, Ciclev10033311m.g, Ciclev10033384m.g, Ciclev10033392m.g, Ciclev10033413m.g, Ciclev10033496m.g, Ciclev10033567m.g, Ciclev10033573m.g, Ciclev10033597m.g, Ciclev10033719m.g, Ciclev10033812m.g, Ciclev10033823m.g, Ciclev10033824m.g, Ciclev10033851m.g, Ciclev10033855m.g, Ciclev10033889m.g, Ciclev10033951m.g, Ciclev10033978m.g
